# Biotin metabolism - Pseudomonas nitroreducens
KEGG pathway pnt00780
Organism: Pseudomonas nitroreducens (Prokaryotes > Bacteria > other Gammaproteobacteria > Pseudomonas)
Projected from a reference pathway through KEGG orthologs, so not all of it need apply to this organism.
Class: Metabolism > Metabolism of cofactors and vitamins

Pimeloyl-ACP biosynthesis, BioC-BioH pathway, malonyl-ACP => pimeloyl-ACP (module M00572, complete in this genome)
1) Malonyl-[acyl-carrier protein] => Malonyl-[acp] methyl ester. S-Adenosyl-L-methionine + Malonyl-[acyl-carrier protein] <=> S-Adenosyl-L-homocysteine + Malonyl-[acp] methyl ester (R09543, EC 2.1.1.197). Catalysed by malonyl-CoA O-methyltransferase: bioC (G5B91_02855).
2) Malonyl-[acp] methyl ester => 3-Ketoglutaryl-[acp] methyl ester. Malonyl-[acp] methyl ester + Malonyl-[acyl-carrier protein] <=> 3-Ketoglutaryl-[acp] methyl ester + CO2 + Acyl-carrier protein (R10115, EC 2.3.1.179, 2.3.1.41). Catalysed by 3-oxoacyl-[acyl-carrier-protein] synthase I: fabB (G5B91_11260); 3-oxoacyl-[acyl-carrier-protein] synthase II: fabF (G5B91_19805), fabF (G5B91_21805).
3) 3-Ketoglutaryl-[acp] methyl ester => 3-Hydroxyglutaryl-[acp] methyl ester. 3-Ketoglutaryl-[acp] methyl ester + NADPH + H+ <=> 3-Hydroxyglutaryl-[acp] methyl ester + NADP+ (R10116, EC 1.1.1.100). Catalysed by 3-oxoacyl-[acyl-carrier protein] reductase: G5B91_06215, G5B91_07225, G5B91_14390, G5B91_14535, G5B91_15010, G5B91_17270, G5B91_18535, fabG (G5B91_21815), G5B91_27345, G5B91_27590, G5B91_28665, G5B91_32110.
4) 3-Hydroxyglutaryl-[acp] methyl ester => Enoylglutaryl-[acp] methyl ester. 3-Hydroxyglutaryl-[acp] methyl ester <=> Enoylglutaryl-[acp] methyl ester + H2O (R10117, EC 4.2.1.59). Catalysed by 3-hydroxyacyl-[acyl-carrier-protein] dehydratase: fabZ (G5B91_09370).
5) Enoylglutaryl-[acp] methyl ester => Glutaryl-[acp] methyl ester. Enoylglutaryl-[acp] methyl ester + NADPH + H+ <=> Glutaryl-[acp] methyl ester + NADP+ (R10118, EC 1.3.1.10). Catalysed by enoyl-[acyl-carrier protein] reductase I: G5B91_12575.
6) Glutaryl-[acp] methyl ester => 3-Ketopimeloyl-[acp] methyl ester. Glutaryl-[acp] methyl ester + Malonyl-[acyl-carrier protein] <=> 3-Ketopimeloyl-[acp] methyl ester + CO2 + Acyl-carrier protein (R10119, EC 2.3.1.179, 2.3.1.41). Catalysed by 3-oxoacyl-[acyl-carrier-protein] synthase I: fabB; 3-oxoacyl-[acyl-carrier-protein] synthase II: fabF.
7) 3-Ketopimeloyl-[acp] methyl ester => 3-Hydroxypimeloyl-[acp] methyl ester. 3-Ketopimeloyl-[acp] methyl ester + NADPH + H+ <=> 3-Hydroxypimeloyl-[acp] methyl ester + NADP+ (R10120, EC 1.1.1.100). Catalysed by 3-oxoacyl-[acyl-carrier protein] reductase: G5B91_06215, G5B91_07225, G5B91_14390, G5B91_14535, G5B91_15010, G5B91_17270, G5B91_18535, fabG, G5B91_27345, G5B91_27590, G5B91_28665, G5B91_32110.
8) 3-Hydroxypimeloyl-[acp] methyl ester => Enoylpimeloyl-[acp] methyl ester. 3-Hydroxypimeloyl-[acp] methyl ester <=> Enoylpimeloyl-[acp] methyl ester + H2O (R10121, EC 4.2.1.59). Catalysed by 3-hydroxyacyl-[acyl-carrier-protein] dehydratase: fabZ.
9) Enoylpimeloyl-[acp] methyl ester => Pimeloyl-[acyl-carrier protein] methyl ester. Enoylpimeloyl-[acp] methyl ester + NADPH + H+ <=> Pimeloyl-[acyl-carrier protein] methyl ester + NADP+ (R10122, EC 1.3.1.10). Catalysed by enoyl-[acyl-carrier protein] reductase I: G5B91_12575.
10) Pimeloyl-[acyl-carrier protein] methyl ester => Pimeloyl-[acyl-carrier protein]. Pimeloyl-[acyl-carrier protein] methyl ester + H2O <=> Pimeloyl-[acyl-carrier protein] + Methanol (R09725, EC 3.1.1.85). Catalysed by pimeloyl-[acyl-carrier protein] methyl ester esterase: G5B91_02850.

Biotin biosynthesis, pimeloyl-ACP/CoA => biotin (module M00123, complete in this genome)
1) Pimeloyl-[acyl-carrier protein] => 8-Amino-7-oxononanoate. Pimeloyl-[acyl-carrier protein] + L-Alanine <=> 8-Amino-7-oxononanoate + Acyl-carrier protein + CO2 (R10124, EC 2.3.1.47). Catalysed by 8-amino-7-oxononanoate synthase: bioF (G5B91_02845).
2) New starting compound: Pimeloyl-CoA => 8-Amino-7-oxononanoate. Pimeloyl-CoA + L-Alanine <=> 8-Amino-7-oxononanoate + CoA + CO2 (R03210, EC 2.3.1.47). Catalysed by 8-amino-7-oxononanoate synthase: bioF.
3) 8-Amino-7-oxononanoate => 7,8-Diaminononanoate. S-Adenosyl-L-methionine + 8-Amino-7-oxononanoate <=> S-Adenosyl-4-methylthio-2-oxobutanoate + 7,8-Diaminononanoate (R03231, EC 2.6.1.62). Catalysed by adenosylmethionine---8-amino-7-oxononanoate aminotransferase: G5B91_02475.
4) 7,8-Diaminononanoate => Dethiobiotin. ATP + 7,8-Diaminononanoate + CO2 <=> ADP + Orthophosphate + Dethiobiotin (R03182, EC 6.3.3.3). Catalysed by dethiobiotin synthetase: bioD (G5B91_02860).
5) Dethiobiotin => Biotin. Dethiobiotin + Sulfur donor + 2 S-Adenosyl-L-methionine + 2 e- + 2 H+ <=> Biotin + 2 L-Methionine + 2 5'-Deoxyadenosine (R01078, EC 2.8.1.6). Catalysed by biotin synthase: bioB (G5B91_02840).

Further reactions
* 8-Amino-7-(carboxyamino)nonanoate => Dethiobiotin. 8-Amino-7-(carboxyamino)nonanoate + ATP <=> Dethiobiotin + ADP + Orthophosphate (R12934, EC 6.3.3.3). Catalysed by dethiobiotin synthetase: bioD.
* Biotin => Biotinyl-5'-AMP. ATP + Biotin <=> Diphosphate + Biotinyl-5'-AMP (R01074, EC 6.3.4.15). Catalysed by BirA family transcriptional regulator, biotin operon repressor / biotin---[acetyl-CoA-carboxylase] ligase: G5B91_03355.
* Biotinyl-5'-AMP => Holo-[carboxylase]. Biotinyl-5'-AMP + Apo-[carboxylase] <=> AMP + Holo-[carboxylase] (R05145, EC 6.3.4.15). Catalysed by BirA family transcriptional regulator, biotin operon repressor / biotin---[acetyl-CoA-carboxylase] ligase: G5B91_03355.

Modules complete in this genome
* Biotin biosynthesis, pimeloyl-ACP/CoA => biotin (M00123)
* Pimeloyl-ACP biosynthesis, BioC-BioH pathway, malonyl-ACP => pimeloyl-ACP (M00572)
